ONIVA03G34330 targets
Oryza nivara, PlantRegMap

Method: promoter scan with the factor's binding motif, no further support

Genes with the motif in their promoter (752):
ONIVA03G04220 ONIVA06G05600 ONIVA08G20670 ONIVA03G27250 ONIVA03G12690 ONIVA06G05340 ONIVA04G16880 ONIVA12G08680 ONIVA09G09690 ONIVA07G19150 ONIVA03G18580 ONIVA11G17740 ONIVA06G16180 ONIVA03G19770 ONIVA10G02590 ONIVA10G21320 ONIVA12G15560 ONIVA05G27930 ONIVA11G20470 ONIVA10G16320 ONIVA06G01330 ONIVA02G36680 ONIVA04G05370 ONIVA07G02620 ONIVA01G49360
ONIVA05G02880 ONIVA09G17990 ONIVA10G11380 ONIVA07G13300 ONIVA02G21690 ONIVA06G14020 ONIVA01G36560 ONIVA06G31330 ONIVA12G06430 ONIVA01G08270 ONIVA01G11800 ONIVA01G22990 ONIVA09G19010 ONIVA03G43240 ONIVA03G18520 EPlONIG00000000045 ONIVA09G18280 ONIVA07G06860 ONIVA07G07850 ONIVA09G01120 ONIVA09G02370 ONIVA08G04350 ONIVA02G33540 ONIVA06G24870 ONIVA04G16970
ONIVA05G05600 ONIVA01G14580 ONIVA08G20610 ONIVA08G19760 EPlONIG00000001063 ONIVA02G11030 ONIVA06G28620 ONIVA10G12180 ONIVA10G01770 ONIVA01G07900 ONIVA12G04700 ONIVA03G05420 ONIVA05G03180 ONIVA02G12080 ONIVA12G15280 ONIVA03G11950 ONIVA12G13340 ONIVA09G11850 ONIVA04G29860 ONIVA01G50440 ONIVA03G15870 ONIVA02G25720 ONIVA09G04830 ONIVA02G05300 ONIVA02G32250
ONIVA10G21020 ONIVA04G19360 ONIVA05G15250 ONIVA07G03370 ONIVA06G12370 ONIVA10G19890 ONIVA10G11000 ONIVA09G10220 ONIVA10G13380 ONIVA11G21380 ONIVA01G21510 ONIVA01G36570 ONIVA03G41020 ONIVA01G27670 ONIVA04G26790 ONIVA03G04400 ONIVA05G20090 ONIVA03G25350 ONIVA07G27200 ONIVA06G00970 ONIVA10G13490 ONIVA02G12330 ONIVA02G29840 ONIVA11G13200 ONIVA01G24330
ONIVA03G32960 ONIVA12G06030 ONIVA03G27980 ONIVA03G25080 ONIVA10G05770 ONIVA11G11820 ONIVA04G19350 ONIVA06G07950 ONIVA09G14080 ONIVA01G06780 ONIVA09G11250 ONIVA04G12870 ONIVA01G34130 ONIVA08G24040 ONIVA06G13630 ONIVA08G25740 ONIVA12G04130 EPlONIG00000001889 ONIVA06G28110 ONIVA02G32570 ONIVA06G21420 ONIVA03G00820 ONIVA01G45160 ONIVA08G03170 ONIVA03G15740
ONIVA07G10680 ONIVA01G19840 EPlONIG00000000725 ONIVA02G12810 ONIVA03G00980 ONIVA09G10560 ONIVA04G16630 ONIVA06G09250 ONIVA05G16130 ONIVA11G12240 ONIVA04G26100 ONIVA03G07490 ONIVA11G18970 ONIVA02G35320 ONIVA07G08690 ONIVA10G18510 ONIVA12G01020 ONIVA08G10210 ONIVA02G29830 ONIVA04G23930 ONIVA07G02920 ONIVA11G13720 ONIVA10G12720 ONIVA06G08010 ONIVA06G17530
ONIVA09G18380 ONIVA06G27410 ONIVA10G01190 ONIVA05G27630 ONIVA04G22540 ONIVA11G01560 ONIVA02G28570 ONIVA05G01330 EPlONIG00000000723 ONIVA01G03850 ONIVA04G03220 ONIVA10G20460 ONIVA03G17030 ONIVA07G13850 ONIVA07G02210 ONIVA12G14910 ONIVA02G01490 ONIVA03G33490 ONIVA06G21390 ONIVA01G30750 ONIVA12G14930 ONIVA06G24430 ONIVA10G21590 EPlONIG00000000505 ONIVA10G05320
ONIVA08G15630 ONIVA07G24980 ONIVA01G39260 ONIVA07G22080 ONIVA03G05100 ONIVA03G26430 ONIVA09G09720 ONIVA03G29090 ONIVA02G19310 ONIVA06G05610 ONIVA01G15280 ONIVA05G12120 ONIVA06G12990 ONIVA08G09030 ONIVA05G27310 ONIVA02G36670 ONIVA02G30780 ONIVA03G32480 ONIVA03G08470 ONIVA05G11000 ONIVA05G01160 ONIVA07G21190 ONIVA11G12050 ONIVA12G04290 ONIVA10G03450
ONIVA10G13500 ONIVA04G03740 ONIVA08G06630 ONIVA08G11950 ONIVA12G02370 ONIVA07G24690 ONIVA05G17680 ONIVA03G23240 ONIVA08G24400 ONIVA10G01670 ONIVA01G06510 ONIVA10G12340 ONIVA03G20960 ONIVA01G14440 ONIVA03G11560 ONIVA01G12370 ONIVA06G19670 ONIVA03G25230 ONIVA07G19370 EPlONIG00000000309 ONIVA03G12740 ONIVA01G48420 ONIVA04G14410 ONIVA01G50750 ONIVA09G17800
ONIVA01G10890 ONIVA01G49150 ONIVA01G23530 ONIVA06G04530 ONIVA12G13830 ONIVA06G25050 ONIVA01G22890 ONIVA02G32070 ONIVA07G26240 ONIVA07G09280 ONIVA11G21250 ONIVA01G25040 ONIVA02G27090 EPlONIG00000001834 ONIVA03G42180 ONIVA01G11210 ONIVA04G01410 ONIVA02G33130 ONIVA06G14980 ONIVA02G22900 ONIVA01G15000 ONIVA10G05790 ONIVA09G06400 ONIVA07G04400 ONIVA02G15550
ONIVA11G01150 ONIVA05G04070 ONIVA04G24030 ONIVA07G13050 ONIVA01G11640 ONIVA10G21600 ONIVA02G05260 ONIVA06G08810 ONIVA01G28880 ONIVA01G05130 ONIVA01G09400 ONIVA01G35180 ONIVA03G28340 ONIVA10G03140 ONIVA01G01810 ONIVA10G20950 ONIVA03G13400 ONIVA03G06790 ONIVA02G20250 ONIVA03G22930 ONIVA03G28830 ONIVA10G01510 ONIVA06G14930 ONIVA12G03770 ONIVA06G06210
ONIVA08G20600 ONIVA03G15220 ONIVA06G08020 ONIVA12G17320 ONIVA05G11010 ONIVA03G40460 ONIVA06G07700 ONIVA09G17350 ONIVA07G14910 ONIVA08G02040 ONIVA08G11700 ONIVA04G06900 ONIVA11G14520 ONIVA03G36940 ONIVA12G14860 ONIVA05G29140 ONIVA10G19080 ONIVA01G04940 ONIVA05G20700 ONIVA05G05100 ONIVA09G11280 ONIVA10G17470 ONIVA03G05930 ONIVA08G09540 ONIVA12G05610
ONIVA05G01730 ONIVA09G05540 ONIVA03G35830 ONIVA03G08350 ONIVA12G10610 ONIVA06G05420 ONIVA05G05320 ONIVA12G06480 ONIVA09G04120 ONIVA03G06530 ONIVA01G48290 ONIVA12G15120 ONIVA08G09010 ONIVA05G02570 ONIVA03G39190 ONIVA04G27730 ONIVA01G12160 ONIVA08G07580 ONIVA03G35380 ONIVA08G25100 ONIVA02G03750 ONIVA02G17870 ONIVA06G02420 EPlONIG00000001379 ONIVA06G15100
ONIVA05G28310 ONIVA03G38900 ONIVA03G04020 ONIVA11G12060 ONIVA07G08090 ONIVA02G21850 ONIVA03G42380 ONIVA01G09180 ONIVA01G29000 ONIVA03G37310 ONIVA01G24580 ONIVA01G44650 ONIVA02G01390 ONIVA02G17080 ONIVA09G16300 ONIVA06G11220 ONIVA07G20070 ONIVA11G15800 ONIVA01G33060 ONIVA09G15210 ONIVA08G02420 ONIVA06G04730 ONIVA06G14490 ONIVA06G16630 ONIVA03G30610
ONIVA11G11790 ONIVA04G07040 ONIVA08G25020 ONIVA09G16630 ONIVA03G13860 ONIVA02G36430 ONIVA10G20410 ONIVA09G14090 ONIVA10G02560 ONIVA01G01350 ONIVA08G19540 ONIVA04G20250 ONIVA10G09860 ONIVA11G03310 ONIVA05G17890 ONIVA10G04340 ONIVA02G28770 ONIVA11G05170 ONIVA09G12580 ONIVA02G07480 ONIVA03G25060 ONIVA02G28410 ONIVA03G32950 ONIVA07G23990 ONIVA10G20780
ONIVA08G24730 ONIVA10G05210 ONIVA01G30850 ONIVA02G36440 ONIVA08G24990 ONIVA01G40070 ONIVA05G04910 EPlONIG00000000221 ONIVA06G15840 ONIVA03G36240 ONIVA01G30590 ONIVA08G13550 ONIVA08G10440 ONIVA04G10970 ONIVA09G15010 ONIVA09G05880 ONIVA09G13320 ONIVA03G13300 ONIVA03G09360 ONIVA08G20960 ONIVA01G42380 ONIVA01G06740 ONIVA06G17940 ONIVA05G28150 ONIVA05G07150
ONIVA09G01040 ONIVA02G40020 ONIVA08G06710 ONIVA10G07060 ONIVA03G23940 ONIVA02G27870 ONIVA08G24060 ONIVA04G09230 ONIVA04G28110 ONIVA08G00610 ONIVA08G19910 ONIVA08G19440 ONIVA03G39900 ONIVA01G30350 ONIVA03G19080 ONIVA10G07050 ONIVA05G02890 ONIVA01G24860 ONIVA05G07410 ONIVA02G40010 ONIVA09G11020 ONIVA04G10800 ONIVA07G08700 ONIVA01G29370 ONIVA01G27390
ONIVA08G20770 ONIVA03G18020 ONIVA03G02920 ONIVA03G30420 ONIVA03G22780 ONIVA09G13190 ONIVA01G14990 ONIVA05G29980 ONIVA05G11370 ONIVA10G15150 ONIVA03G37430 ONIVA03G28770 ONIVA01G45000 ONIVA02G18100 ONIVA11G07010 ONIVA06G05430 ONIVA04G00040 ONIVA02G04510 ONIVA04G03750 ONIVA03G37070 ONIVA03G38100 ONIVA01G50910 ONIVA07G07180 ONIVA05G02470 ONIVA05G15950
ONIVA01G16300 ONIVA03G27240 ONIVA07G25760 ONIVA06G28670 ONIVA11G08930 ONIVA02G28600 ONIVA12G04470 ONIVA05G17810 ONIVA01G41920 ONIVA04G06930 ONIVA09G00370 ONIVA01G05960 ONIVA03G34940 ONIVA04G05690 ONIVA04G21970 ONIVA02G21340 ONIVA10G18150 ONIVA01G34290 ONIVA04G24420 ONIVA01G51960 ONIVA07G19950 ONIVA08G19770 ONIVA02G39460 ONIVA02G06200 ONIVA03G32280
ONIVA01G48080 ONIVA04G05360 ONIVA03G12830 ONIVA04G14420 ONIVA04G12940 ONIVA11G15580 ONIVA01G00730 ONIVA02G34590 ONIVA04G23780 ONIVA06G25910 ONIVA01G13840 ONIVA01G05110 ONIVA01G01360 ONIVA10G08750 ONIVA04G09480 ONIVA10G16890 ONIVA04G09800 ONIVA12G13050 ONIVA10G19880 ONIVA03G27890 ONIVA08G13000 ONIVA08G14770 ONIVA05G15410 ONIVA05G11860 ONIVA08G04040
ONIVA07G08940 ONIVA06G27050 ONIVA12G17720 ONIVA03G29210 ONIVA08G25700 ONIVA01G14630 ONIVA02G01520 ONIVA06G06110 ONIVA01G35090 ONIVA11G11730 ONIVA05G15940 ONIVA02G05510 ONIVA09G08280 ONIVA03G41330 ONIVA05G24560 ONIVA11G13140 ONIVA04G18160 ONIVA04G28120 ONIVA02G06610 ONIVA01G16290 ONIVA07G15420 ONIVA01G15010 ONIVA02G25690 ONIVA06G03630 ONIVA03G07620
ONIVA08G23220 ONIVA01G35660 ONIVA01G01960 ONIVA03G07880 EPlONIG00000001242 ONIVA06G08190 ONIVA05G16140 ONIVA03G08620 ONIVA04G24890 ONIVA06G14920 ONIVA07G01830 ONIVA10G05720 ONIVA12G09550 ONIVA12G13960 ONIVA02G35660 ONIVA03G38650 ONIVA12G04490 ONIVA07G23830 ONIVA03G07050 ONIVA01G06790 ONIVA03G20970 ONIVA08G02330 ONIVA04G17960 ONIVA04G20240 ONIVA03G03970
ONIVA03G19040 ONIVA07G21180 ONIVA07G12820 ONIVA08G23550 ONIVA10G02960 ONIVA09G13970 ONIVA04G11790 EPlONIG00000001267 ONIVA06G03710 ONIVA09G12120 ONIVA11G15230 ONIVA03G03920 ONIVA12G07140 ONIVA12G09480 ONIVA06G22280 ONIVA09G19720 ONIVA09G20050 ONIVA04G12350 ONIVA08G09250 ONIVA03G41630 ONIVA11G21800 ONIVA02G08990 ONIVA02G36590 ONIVA06G26580 ONIVA04G19370
ONIVA12G16690 ONIVA06G03640 ONIVA01G26410 ONIVA06G09200 ONIVA02G25740 EPlONIG00000000588 ONIVA09G13770 ONIVA12G17010 ONIVA05G21850 ONIVA05G10430 ONIVA06G15640 ONIVA08G06100 ONIVA03G07130 ONIVA03G04570 ONIVA12G15540 ONIVA10G12990 ONIVA05G13070 ONIVA06G31360 ONIVA06G07620 ONIVA03G34780 ONIVA04G24880 ONIVA06G17070 ONIVA06G17970 ONIVA01G07560 ONIVA10G17650
ONIVA07G13140 ONIVA09G20750 ONIVA12G00180 ONIVA04G01490 ONIVA03G39210 EPlONIG00000000010 ONIVA08G03760 ONIVA05G24330 ONIVA04G25420 ONIVA03G17880 ONIVA08G03750 ONIVA03G38720 ONIVA04G20540 ONIVA02G19980 ONIVA01G25240 ONIVA04G05400 ONIVA03G17210 ONIVA10G02060 ONIVA06G21400 ONIVA08G19480 ONIVA05G03250 ONIVA05G08070 ONIVA05G18050 ONIVA08G26510 ONIVA01G45480
ONIVA04G17550 ONIVA08G09480 ONIVA03G41140 ONIVA07G19880 ONIVA03G17820 ONIVA06G06280 ONIVA04G02720 ONIVA10G08300 ONIVA05G23450 ONIVA11G12410 ONIVA03G18190 ONIVA09G14040 ONIVA01G05480 ONIVA01G06760 ONIVA08G02410 ONIVA01G40060 ONIVA05G13790 ONIVA09G06790 ONIVA03G16750 ONIVA03G12070 ONIVA07G19280 ONIVA06G19580 ONIVA03G33500 ONIVA02G26690 ONIVA03G13720
ONIVA03G16580 ONIVA05G22370 ONIVA04G17640 ONIVA02G06470 ONIVA03G18870 ONIVA06G01670 ONIVA08G00860 ONIVA03G33120 ONIVA04G01820 ONIVA04G13720 ONIVA07G23090 ONIVA06G31450 ONIVA11G19320 ONIVA11G10430 ONIVA09G06230 ONIVA03G03210 ONIVA07G12510 ONIVA01G02590 ONIVA08G01020 ONIVA03G12180 ONIVA12G18530 ONIVA10G00180 ONIVA12G14670 ONIVA09G14990 ONIVA03G05820
ONIVA06G13250 ONIVA08G22820 ONIVA06G29380 ONIVA05G11310 ONIVA11G21610 ONIVA12G16800 ONIVA08G13690 ONIVA05G16420 ONIVA07G01820 ONIVA10G06850 ONIVA03G40100 ONIVA07G02110 ONIVA01G34280 ONIVA07G11880 ONIVA05G28090 ONIVA05G27490 ONIVA03G05940 ONIVA10G14570 ONIVA01G18860 ONIVA11G02920 ONIVA02G38380 ONIVA07G23680 ONIVA07G14810 ONIVA07G12990 ONIVA06G18300
ONIVA11G00710 ONIVA11G12920 ONIVA01G21500 ONIVA05G19540 ONIVA06G04070 ONIVA09G10470 ONIVA03G26180 ONIVA01G18880 ONIVA08G02950 ONIVA11G00230 ONIVA11G02890 ONIVA10G20060 ONIVA11G03470 ONIVA01G31840 ONIVA08G02250 ONIVA01G06650 ONIVA05G10980 ONIVA10G06140 ONIVA01G50100 ONIVA05G18850 ONIVA03G23310 ONIVA06G14410 ONIVA01G31190 ONIVA06G09740 ONIVA05G04760
ONIVA06G09190 ONIVA02G36390 ONIVA04G15600 ONIVA02G17210 ONIVA04G12340 ONIVA09G08660 ONIVA03G11720 ONIVA07G19030 ONIVA04G12570 ONIVA03G18930 ONIVA11G03230 ONIVA01G41980 ONIVA05G21160 ONIVA06G07800 ONIVA06G19360 ONIVA06G25500 ONIVA10G13250 ONIVA09G16800 EPlONIG00000001268 ONIVA10G14160 ONIVA07G15170 ONIVA02G16470 ONIVA08G13240 ONIVA10G04960 ONIVA05G01050
ONIVA12G15230 ONIVA02G04430
